Drug metabolism - cytochrome P450 - Bubalus kerabau (carabao)
KEGG pathway bke00982
Organism: Bubalus kerabau (carabao) (Eukaryotes > Animals > Mammals > Artiodactyla)
Genes are placed on KEGG's reference pathway by orthology. The organism may not use every step.
Only part of this genome's gene assignments is listed here.
Class: Metabolism > Xenobiotics biodegradation and metabolism

Reactions:
  Morphine (BAN) => Morphine-3-glucuronide. Morphine + UDP-glucuronate <=> Morphine-3-glucuronide + UDP (R08262, EC 2.4.1.17). Catalysed by glucuronosyltransferase: 129657254, 129657939.
  Morphine (BAN) => Morphine-6-glucuronide. Morphine + UDP-glucuronate <=> Morphine-6-glucuronide + UDP (R08263, EC 2.4.1.17). Catalysed by glucuronosyltransferase: 129657254, 129657939.
  Codeine (USP) => Codeine-6-glucuronide. UDP-glucuronate + Codeine <=> UDP + Codeine-6-glucuronide (R08261, EC 2.4.1.17). Catalysed by glucuronosyltransferase: 129657254, 129657939.
  Aldophosphamide => 4-Glutathionyl cyclophosphamide. Aldophosphamide + Glutathione <=> 4-Glutathionyl cyclophosphamide + H2O (R08280, EC 2.5.1.18). Catalysed by prostaglandin-H2 D-isomerase / glutathione transferase: HPGDS (129657478); glutathione S-transferase kappa 1: GSTK1 (129659611).
  Aldophosphamide => Alcophosphamide. Aldophosphamide + NADH + H+ <=> Alcophosphamide + NAD+ (R08281, EC 1.1.1.1). Catalysed by S-(hydroxymethyl)glutathione dehydrogenase / alcohol dehydrogenase: ADH5 (129657513); alcohol dehydrogenase 6: 129657160; alcohol dehydrogenase 4: ADH4 (129657387).
  Aldophosphamide => Carboxyphosphamide. Aldophosphamide + NAD+ + H2O <=> Carboxyphosphamide + NADH + H+ (R08282, EC 1.2.1.5). Catalysed by aldehyde dehydrogenase (NAD(P)+): ALDH3A1 (129651299), ALDH3B1 (129652249), 129652251.
  Aldophosphamide => Carboxyphosphamide. Aldophosphamide + NADP+ + H2O <=> Carboxyphosphamide + NADPH + H+ (R08283, EC 1.2.1.5). Catalysed by aldehyde dehydrogenase (NAD(P)+): ALDH3A1, ALDH3B1, 129652251.
  Lidocaine (JP19/USP/INN) => Monoethylglycinexylidide. Lidocaine <=> Monoethylglycinexylidide (R08293, EC 1.14.14.1). Catalysed by cytochrome P450 family 1 subfamily A2: 129634308.
  Lidocaine (JP19/USP/INN) => 3-Hydroxylidocaine. Lidocaine + NADPH + Oxygen + H+ <=> 3-Hydroxylidocaine + NADP+ + H2O (R08294, EC 1.14.14.1). Catalysed by cytochrome P450 family 1 subfamily A2: 129634308.
  Felbamate (USPINN) => p-Hydroxyfelbamate. Felbamate + NADPH + H+ + Oxygen <=> p-Hydroxyfelbamate + NADP+ + H2O (R08303, EC 1.14.14.-). Catalysed by cytochrome P450 family 2 subfamily E1: 129636862.
  Felbamate (USPINN) => 2-Hydroxyfelbamate. Felbamate + NADPH + H+ + Oxygen <=> 2-Hydroxyfelbamate + NADP+ + H2O (R08304, EC 1.14.14.-). Catalysed by cytochrome P450 family 2 subfamily E1: 129636862.
  2-Phenyl-1,3-propanediol monocarbamate => 3-Carbamoyl-2-phenylpropionaldehyde. 2-Phenyl-1,3-propanediol monocarbamate + NAD+ <=> 3-Carbamoyl-2-phenylpropionaldehyde + NADH + H+ (R08306, EC 1.1.1.1). Catalysed by S-(hydroxymethyl)glutathione dehydrogenase / alcohol dehydrogenase: ADH5; alcohol dehydrogenase 6: 129657160; alcohol dehydrogenase 4: ADH4.
  3-Carbamoyl-2-phenylpropionaldehyde => 3-Carbamoyl-2-phenylpropionic acid. 3-Carbamoyl-2-phenylpropionaldehyde + NAD+ + H2O <=> 3-Carbamoyl-2-phenylpropionic acid + NADH + H+ (R08307, EC 1.2.1.5). Catalysed by aldehyde dehydrogenase (NAD(P)+): ALDH3A1, ALDH3B1, 129652251.
  4-Hydroxy-5-phenyltetrahydro-1,3-oxazin-2-one => 5-Phenyl-1,3-oxazinane-2,4-dione. 4-Hydroxy-5-phenyltetrahydro-1,3-oxazin-2-one + NAD+ <=> 5-Phenyl-1,3-oxazinane-2,4-dione + NADH + H+ (R08310, EC 1.1.1.1). Catalysed by S-(hydroxymethyl)glutathione dehydrogenase / alcohol dehydrogenase: ADH5; alcohol dehydrogenase 6: 129657160; alcohol dehydrogenase 4: ADH4.
  Didemethylcitalopram => Citalopram aldehyde. Didemethylcitalopram + H2O + Oxygen <=> Citalopram aldehyde + Ammonia + Hydrogen peroxide (R08348, EC 1.4.3.4). Catalysed by monoamine oxidase: MAOA (129638522), MAOB (129639410).
  Demethylcitalopram => Citalopram aldehyde. Demethylcitalopram + Oxygen + H2O <=> Citalopram aldehyde + Methylamine + Hydrogen peroxide (R08347, EC 1.4.3.4). Catalysed by monoamine oxidase: MAOA, MAOB.
  Citalopram (USP/INN) => Citalopram aldehyde. Citalopram + Oxygen + H2O <=> Citalopram aldehyde + Dimethylamine + Hydrogen peroxide (R08346, EC 1.4.3.4). Catalysed by monoamine oxidase: MAOA, MAOB.
